A KEGG organism pathway
Organism: Pseudodesulfovibrio nedwellii (Prokaryotes > Bacteria > Thermodesulfobacteriota > Pseudodesulfovibrio)
The steps and any description are KEGG's general ones. This genome's genes are matched to them by orthology.

Genes
- rpoB (SYK_33940): DNA-directed RNA polymerase subunit beta [K03043; EC 2.7.7.6]
- rpoC (SYK_33950): DNA-directed RNA polymerase subunit beta' [K03046; EC 2.7.7.6]
- rpoA (SYK_34250): DNA-directed RNA polymerase subunit alpha [K03040; EC 2.7.7.6]
- rpoZ (SYK_08230): DNA-directed RNA polymerase subunit omega [K03060; EC 2.7.7.6]

This pathway is RNA polymerase - Pseudodesulfovibrio nedwellii.
KEGG pathway pnw03020
Class: Genetic Information Processing > Transcription
